EMBL GEMs Alicyclobacillus acidiphilus NBRC 100859: Galactose metabolism
Organism: Alicyclobacillus acidiphilus NBRC 100859
4 reactions and 3 genes.
The model file names no subsystems; reactions are grouped by the subsystem or pathway that their identifiers have in BiGG, VMH, KEGG or MetaCyc, so a group may be only a fragment of its pathway.

1. Galactose 1 phosphate uridylyltransferase (GALT), EC 2.7.7.64
   Alpha-D-Galactose 1-phosphate + H+ + UTP <=> Diphosphate + UDPgalactose  (cytosol)
   Genes: WP_067622570.1

2. Raffinose galactohydrolase (RAFGH), EC 3.2.1.22
   H2O + Raffinose => D-Galactose + Sucrose  (cytosol)
   Genes: WP_067622329.1

3. Beta-glucuronidase (tryptophanyl) (GLCAASE3)
   H2O + Tryptophanyl-beta-D-glucuronide => D-Glucuronate + H+ + L-Tryptophan  (cytosol)
   Genes: WP_067622697.1

4. Glucuronosyltransferase (tryptophanyl) (GLCURT)
   L-Tryptophan + UDP-D-glucuronate <=> UDP + Tryptophanyl-beta-D-glucuronide  (cytosol)

Genes: WP_067622570.1, WP_067622697.1, WP_067622329.1